MapMan bin: Solute transport > carrier-mediated transport > IT superfamily > putative silicon efflux transporter (LSI2)
Species: Lolium perenne
Database: MapMan bin assignment (PLAZA 5.0)
Identifier: 24.2.7.2
Parent bin: Solute transport > carrier-mediated transport > IT superfamily

Genes assigned to this bin (5):
V3.Lp_chr1_0G10674, V3.Lp_chr1_0G7846, V3.Lp_chr4_0G26404, V3.Lp_chr4_0G28324, V3.Lp_chr6_0G19068
